EMBL GEMs Enterococcus sulfureus ATCC 49903: Pyrimidine metabolism
Organism: Enterococcus sulfureus ATCC 49903
5 reactions and 4 genes.
The model file names no subsystems; reactions are grouped by the subsystem or pathway that their identifiers have in BiGG, VMH, KEGG or MetaCyc, so a group may be only a fragment of its pathway.

1. DCMP deaminase, EC 3.5.4.12
   DCMP + H+ + H2O <-> DUMP + Ammonium  (cytosol)
   Genes: WP_016185580.1

2. Nucleoside-triphosphatase (UTP), EC 3.6.1.5
   H2O + UTP -> H+ + Phosphate + UDP  (cytosol)
   Genes: WP_016185845.1

3. Pyrimidine-nucleoside phosphorylase (cytosine), EC 2.4.2.2
   Cytosine + Alpha-D-Ribose 1-phosphate -> Cytidine + Phosphate  (cytosol)
   Genes: WP_016186023.1

4. ITP:cytidine 5'-phosphotransferase, EC 2.7.1.48
   Cytidine + ITP -> CMP + H+ + IDP  (cytosol)
   Genes: WP_016185153.1

5. Uridine kinase (ITP:Uridine), EC 2.7.1.48
   ITP + Uridine -> H+ + IDP + UMP  (cytosol)
   Genes: WP_016185153.1

Genes: WP_016185580.1, WP_016185153.1, WP_016185845.1, WP_016186023.1